Organism: Thermoactinomyces mirandus. Proteins placed by automatic annotation (unreviewed entries).

Sub-pathway: D-alanine from L-alanine
Step 1 of 1: alanine racemase (EC 5.1.1.1). Genes: alr (H2C83_13630, A0A7W1XU45)
  L-alanine = D-alanine [RHEA:20249]

Pathway: D-alanine biosynthesis (amino-acid biosynthesis) in Thermoactinomyces mirandus.
